Protein export - Daphnia pulicaria
KEGG pathway dpz03060
Organism: Daphnia pulicaria (Eukaryotes > Animals > other Arthropods > Crustaceans)
The steps and any description are KEGG's general ones. This genome's genes are matched to them by orthology.
Class: Genetic Information Processing > Folding, sorting and degradation

The protein export is the active transport of proteins from the cytoplasm to the exterior of the cell, or to the periplasmic compartment in Gram-negative bacteria. The sec dependent pathway is the general protein export system that transports newly synthesized proteins into or across the cell membrane. The translocation channel is formed from a conserved trimeric membrane protein complex, called the Sec61/SecY complex. The twin-arginine translocation (Tat) pathway is another protein transport system that transports folded proteins in bacteria, archaea, and chloroplasts. Many Tat systems comprise three functionally different membrane proteins, TatA, TatB, and TatC, but TatA and TatE seem to have overlapping functions, with TatA having by far the more important role.

Genes:
* OXA1L (124350649): mitochondrial inner membrane protein OXA1L-like [K03217]
* Srp54k (124350190): signal recognition particle 54 kDa protein-like [K03106; EC 3.6.5.4]
* Sec61alpha (124315300): protein transport protein Sec61 subunit alpha [K10956]
* Sec61beta (124311533): protein transport protein Sec61 subunit beta-like [K09481]
* Trp1 (124352647): translocation protein SEC62-like [K12275]
* Sec63 (124336926): translocation protein SEC63 homolog [K09540]
* Hsc70-3 (124328723): endoplasmic reticulum chaperone BiP [K09490; EC 5.6.1.10]
* Srp9 (124338114): signal recognition particle 9 kDa protein-like [K03109]
* Srp14 (124315955): signal recognition particle 14 kDa protein-like [K03104]
* 124350573: signal recognition particle subunit SRP72-like [K03108]
* Srp68 (124328728): signal recognition particle subunit SRP68-like [K03107]
* 124321136: signal recognition particle 19 kDa protein-like [K03105]
* 124311106: signal recognition particle 19 kDa protein-like [K03105]
* SrpRalpha (124337596): signal recognition particle receptor subunit alpha homolog [K13431]
* 124337838: signal recognition particle receptor subunit alpha homolog [K13431]
* 124311276: ATPase ASNA1 homolog [K01551; EC 7.3.2.7, 7.3.-.-]
* 124338052: Golgi to ER traffic protein 4 homolog [K23387]
* 124341409: deubiquitination-protection protein dph1-like [K23388]
* 124315117: large proline-rich protein BAG6-like isoform X1 [K23390]
* 124326676: small glutamine-rich tetratricopeptide repeat-containing protein beta-like [K16365]
* 124351164: guided entry of tail-anchored proteins factor 1-like [K22384]
* 124349478: transmembrane protein 208-like [K27164]
* Spase12 (124344251): signal peptidase complex subunit 1-like [K12946; EC 3.4.-.-]
* Spase25 (124315618): probable signal peptidase complex subunit 2 [K12947; EC 3.4.-.-]
* Spase22-23 (124344020): signal peptidase complex subunit 3-like [K12948; EC 3.4.-.-]
* twr (124320678): signal peptidase complex catalytic subunit SEC11A-like [K13280; EC 3.4.21.89]
